L-tryptophan biosynthesis in Corynebacterium tuscaniense

Class: Amino-acid biosynthesis. Proteins placed by automatic annotation (unreviewed entries).

Sub-pathway: L-tryptophan from chorismate
Step 2 of 5: anthranilate phosphoribosyltransferase (EC 2.4.2.18). Genes: trpD (CJ203_03710, A0A2N6T630)
  N-(5-phospho-beta-D-ribosyl)anthranilate + diphosphate = 5-phospho-alpha-D-ribose 1-diphosphate + anthranilate [RHEA:11768]
Step 4 of 5: indole-3-glycerol-phosphate synthase (EC 4.1.1.48). Genes: CJ203_05400 (A0A2N6T559)
  1-(2-carboxyphenylamino)-1-deoxy-D-ribulose 5-phosphate + H(+) = (1S,2R)-1-C-(indol-3-yl)glycerol 3-phosphate + CO2 + H2O [RHEA:23476]
Step 4 of 5: indole-3-glycerol-phosphate synthase (EC 4.1.1.48); phosphoribosylanthranilate isomerase (EC 5.3.1.24). Genes: trpF (CJ203_03715, A0A2N6T632)
  1-(2-carboxyphenylamino)-1-deoxy-D-ribulose 5-phosphate + H(+) = (1S,2R)-1-C-(indol-3-yl)glycerol 3-phosphate + CO2 + H2O [RHEA:23476]
  N-(5-phospho-beta-D-ribosyl)anthranilate = 1-(2-carboxyphenylamino)-1-deoxy-D-ribulose 5-phosphate [RHEA:21540]
Step 5 of 5: tryptophan synthase (EC 4.2.1.20). Genes: trpA (CJ203_03725, A0A2N6T624), trpB (CJ203_03720, A0A2N6T640)
  (1S,2R)-1-C-(indol-3-yl)glycerol 3-phosphate + L-serine = D-glyceraldehyde 3-phosphate + L-tryptophan + H2O [RHEA:10532]
